L-leucine biosynthesis in Actibacterium lipolyticum

Class: Amino-acid biosynthesis. Proteins placed by automatic annotation (unreviewed entries).

Sub-pathway: L-leucine from 3-methyl-2-oxobutanoate
Step 1 of 4: 2-isopropylmalate synthase (EC 2.3.3.13). Genes: leuA_1 (COL8621_00463, A0A238JLC1)
  3-methyl-2-oxobutanoate + acetyl-CoA + H2O = (2S)-2-isopropylmalate + CoA + H(+) [RHEA:21524]
Step 2 of 4: 3-isopropylmalate dehydratase (EC 4.2.1.33). Genes: leuD (COL8621_03173, A0A238KUW5), leuC (COL8621_03174, A0A238KWK7)
  (2R,3S)-3-isopropylmalate = (2S)-2-isopropylmalate [RHEA:32287]
Step 3 of 4: 3-isopropylmalate dehydrogenase (EC 1.1.1.85). Genes: leuB (COL8621_03168, A0A238KUP6)
  (2R,3S)-3-isopropylmalate + NAD(+) = 4-methyl-2-oxopentanoate + CO2 + NADH [RHEA:32271]
Step 4 of 4: branched-chain-amino-acid transaminase (EC 2.6.1.42). Genes: ilvE_2 (COL8621_03235, A0A238KXF5)
  L-valine + 2-oxoglutarate = 3-methyl-2-oxobutanoate + L-glutamate [RHEA:24813]
  L-leucine + 2-oxoglutarate = 4-methyl-2-oxopentanoate + L-glutamate [RHEA:18321]
  L-isoleucine + 2-oxoglutarate = (S)-3-methyl-2-oxopentanoate + L-glutamate [RHEA:24801]
